Glutathione metabolism in Rhizocola hellebori

Class: Sulfur metabolism. Proteins placed by automatic annotation (unreviewed entries).

Member: glutathione gamma-glutamate hydrolase (EC 3.4.19.13); gamma-glutamyltransferase (EC 2.3.2.2). Genes: ggt (Rhe02_17460, A0A8J3Q5A1)
  an S-substituted glutathione + H2O = an S-substituted L-cysteinylglycine + L-glutamate [RHEA:59468]
  glutathione + H2O = L-cysteinylglycine + L-glutamate [RHEA:28807]
  an N-terminal (5-L-glutamyl)-[peptide] + an alpha-amino acid = 5-L-glutamyl amino acid + an N-terminal L-alpha-aminoacyl-[peptide] [RHEA:23904]
